Organism: Halomicrobium mukohataei DSM 12286, genome GCF_000023965.1 (Euryarchaeota); 15 of 23 orthologous groups of one pathway present.

- AroD, 3-dehydroquinate dehydratase (COG0710; EC 4.2.1.10): HMUK_RS14705 (WP_015763980.1, 226 aa)
  3-dehydroquinate = 3-dehydroshikimate + H2O
- AroE, Shikimate 5-dehydrogenase (COG0169; EC 1.1.1.25): HMUK_RS14215 (WP_015763879.1, 265 aa)
  shikimate + NADP(+) = 3-dehydroshikimate + NADPH + H(+)
- AroK2, Archaeal shikimate kinase (COG1685; EC 2.7.1.71): HMUK_RS11320 (WP_015763302.1, 292 aa)
  shikimate + ATP = 3-phosphoshikimate + ADP + H(+)
- AroA, 5-enolpyruvylshikimate-3-phosphate synthase (COG0128; EC 2.5.1.19): HMUK_RS12790 (WP_015763589.1, 430 aa)
  3-phosphoshikimate + phosphoenolpyruvate = 5-O-(1-carboxyvinyl)-3-phosphoshikimate + phosphate
- AroC, Chorismate synthase (COG0082; EC 4.2.3.5): HMUK_RS12785 (WP_015763588.1, 415 aa)
  5-O-(1-carboxyvinyl)-3-phosphoshikimate = chorismate + phosphate
- PheA, Chorismate mutase (COG1605; EC 5.4.99.5): HMUK_RS11325 (WP_015763303.1, 95 aa)
  chorismate = prephenate
- PheA2, Prephenate dehydratase (COG0077; EC 4.2.1.51): HMUK_RS04665 (WP_015761958.1, 272 aa)
  prephenate + H(+) = 3-phenylpyruvate + CO2 + H2O
- TyrA, Prephenate dehydrogenase (COG0287; EC 1.3.1.12): HMUK_RS11365 (WP_015763311.1, 243 aa)
  prephenate + NAD(+) = 3-(4-hydroxyphenyl)pyruvate + CO2 + NADH
- TrpE, Anthranilate/para-aminobenzoate synthases component I (COG0147): HMUK_RS08465 (WP_015762725.1, 539 aa), HMUK_RS14205 (WP_015763877.1, 491 aa)
- PabA, Anthranilate/para-aminobenzoate synthase component II (glutamine amidotransferase) (COG0512): HMUK_RS08460 (WP_015762724.1, 206 aa), HMUK_RS14200 (WP_015763876.1, 215 aa)
- TrpD, Anthranilate phosphoribosyltransferase glycosyltransferase domain (COG0547; EC 2.4.2.18): HMUK_RS07560 (WP_015762544.1, 361 aa), HMUK_RS08475 (WP_015762727.1, 332 aa)
  N-(5-phospho-beta-D-ribosyl)anthranilate + diphosphate = 5-phospho-alpha-D-ribose 1-diphosphate + anthranilate
- TrpF, Phosphoribosylanthranilate isomerase (COG0135; EC 5.3.1.24): HMUK_RS08470 (WP_015762726.1, 218 aa)
  N-(5-phospho-beta-D-ribosyl)anthranilate = 1-(2-carboxyphenylamino)-1-deoxy-D-ribulose 5-phosphate
- TrpC, Indole-3-glycerol phosphate synthase (COG0134; EC 4.1.1.48): HMUK_RS14735 (WP_015763986.1, 267 aa)
  1-(2-carboxyphenylamino)-1-deoxy-D-ribulose 5-phosphate + H(+) = (1S,2R)-1-C-(indol-3-yl)glycerol 3-phosphate + CO2 + H2O
- TrpA, Tryptophan synthase alpha chain (COG0159; EC 4.2.1.20): HMUK_RS14725 (WP_015763984.1, 276 aa)
  (1S,2R)-1-C-(indol-3-yl)glycerol 3-phosphate + L-serine = D-glyceraldehyde 3-phosphate + L-tryptophan + H2O
- TrpB, Tryptophan synthase beta chain (COG0133; EC 4.2.1.20): HMUK_RS02745 (WP_015761563.1, 384 aa), HMUK_RS14730 (WP_015763985.1, 431 aa)
  (1S,2R)-1-C-(indol-3-yl)glycerol 3-phosphate + L-serine = D-glyceraldehyde 3-phosphate + L-tryptophan + H2O
Not found in this genome: AroGA (COG2876), AroG1 (COG0722), AroG2 (COG3200), AroB (COG0337), AroQ (COG0757), AroK (COG0703), AroH (COG4401), TrpB2 (COG1350)

Pathway or system: Aromatic amino acid biosynthesis.
